Solute transport > channels > copper cation channel (COPT)
Secale cereale, MapMan bin assignment (PLAZA 5.0)

Identifier: 24.3.12
Parent bin: Solute transport > channels

Genes assigned to this bin (5):
- GWHGASIY007733
- GWHGASIY008712
- GWHGASIY008717
- GWHGASIY016116
- GWHGASIY026183
